A KEGG organism pathway
Organism: Microbacterium aurantiacum (Prokaryotes > Bacteria > Actinomycetota > Microbacterium)
Genes are placed on KEGG's reference pathway by orthology. The organism may not use every step.

Reaction sequence 1 (genes listed for only part of it):
(1) GTP => Formamidopyrimidine nucleoside triphosphate. GTP + H2O <=> Formamidopyrimidine nucleoside triphosphate (R00428, EC 3.5.4.16). Catalysed by GTP cyclohydrolase IA: A8L33_04845.
(2) Formamidopyrimidine nucleoside triphosphate => 2,5-Diaminopyrimidine nucleoside triphosphate. Formamidopyrimidine nucleoside triphosphate + H2O <=> 2,5-Diaminopyrimidine nucleoside triphosphate + Formate (R05046, EC 3.5.4.16). Catalysed by GTP cyclohydrolase IA: A8L33_04845.
(3) 2,5-Diaminopyrimidine nucleoside triphosphate <=> 2,5-Diamino-6-(5'-triphosphoryl-3',4'-trihydroxy-2'-oxopentyl)-amino-4-oxopyrimidine (R05048, EC 3.5.4.16). Catalysed by GTP cyclohydrolase IA: A8L33_04845.
(4) 2,5-Diamino-6-(5'-triphosphoryl-3',4'-trihydroxy-2'-oxopentyl)-amino-4-oxopyrimidine => 7,8-Dihydroneopterin 3'-triphosphate. 7,8-Dihydroneopterin 3'-triphosphate + H2O <=> 2,5-Diamino-6-(5'-triphosphoryl-3',4'-trihydroxy-2'-oxopentyl)-amino-4-oxopyrimidine (R04639, EC 3.5.4.16). Catalysed by GTP cyclohydrolase IA: A8L33_04845.
(5) 7,8-Dihydroneopterin 3'-triphosphate => Dihydroneopterin phosphate. Reaction R04638. No gene is listed for this step.
(6) Dihydroneopterin phosphate => 7,8-Dihydroneopterin. Reaction R04621. No gene is listed for this step.
(7) 7,8-Dihydroneopterin => 6-(Hydroxymethyl)-7,8-dihydropterin. 7,8-Dihydroneopterin <=> Glycolaldehyde + 6-(Hydroxymethyl)-7,8-dihydropterin (R03504, EC 4.1.2.25). Catalysed by 7,8-dihydroneopterin aldolase/epimerase/oxygenase: A8L33_04855.
(8) 6-(Hydroxymethyl)-7,8-dihydropterin => 6-Hydroxymethyl-7,8-dihydropterin diphosphate. ATP + 6-(Hydroxymethyl)-7,8-dihydropterin <=> AMP + 6-Hydroxymethyl-7,8-dihydropterin diphosphate (R03503, EC 2.7.6.3). Catalysed by 2-amino-4-hydroxy-6-hydroxymethyldihydropteridine diphosphokinase: A8L33_04860.
(9) From the product of step 7: 6-(Hydroxymethyl)-7,8-dihydropterin => Dihydropteroate. 6-(Hydroxymethyl)-7,8-dihydropterin + 4-Aminobenzoate <=> Dihydropteroate + H2O (R03066, EC 2.5.1.15). Catalysed by dihydropteroate synthase: A8L33_04850.
(10) From the product of step 8: 6-Hydroxymethyl-7,8-dihydropterin diphosphate => Dihydropteroate. 6-Hydroxymethyl-7,8-dihydropterin diphosphate + 4-Aminobenzoate <=> Diphosphate + Dihydropteroate (R03067, EC 2.5.1.15). Catalysed by dihydropteroate synthase: A8L33_04850.
(11) Dihydropteroate => Dihydrofolate. ATP + Dihydropteroate + L-Glutamate <=> ADP + Orthophosphate + Dihydrofolate (R02237, EC 6.3.2.12, 6.3.2.17). Catalysed by dihydrofolate synthase / folylpolyglutamate synthase: A8L33_11015.
(12) Dihydrofolate <=> Tetrahydrofolate. Tetrahydrofolate + NAD+ <=> Dihydrofolate + NADH + H+ (R00936, EC 1.5.1.3). Catalysed by dihydrofolate reductase: A8L33_08475. Alternatively: Tetrahydrofolate + NADP+ <=> Dihydrofolate + NADPH + H+ (R00939, EC 1.5.1.3). Catalysed by dihydrofolate reductase: A8L33_08475.

Reaction sequence 2 (genes listed for only part of it):
(1) GTP => (8S)-3',8-Cyclo-7,8-dihydroguanosine 5'-triphosphate. GTP + S-Adenosyl-L-methionine + Reduced acceptor <=> (8S)-3',8-Cyclo-7,8-dihydroguanosine 5'-triphosphate + 5'-Deoxyadenosine + L-Methionine + Acceptor (R09394, EC 4.1.99.22). Catalysed by GTP 3',8-cyclase: A8L33_14700.
(2) (8S)-3',8-Cyclo-7,8-dihydroguanosine 5'-triphosphate => Precursor Z. (8S)-3',8-Cyclo-7,8-dihydroguanosine 5'-triphosphate + H2O <=> Precursor Z + Diphosphate (R11372, EC 4.6.1.17). Catalysed by cyclic pyranopterin monophosphate synthase: A8L33_14760.
(3) Precursor Z => Molybdopterin. Precursor Z + 2 Thiocarboxy-[sulfur-carrier protein] <=> Molybdopterin + 2 Sulfur-carrier protein (R09395, EC 2.8.1.12). Catalysed by molybdopterin synthase catalytic subunit: A8L33_14780.
(4) Molybdopterin => Adenylated molybdopterin. Reaction R09726. No gene is listed for this step.
(5) Adenylated molybdopterin => Molybdoenzyme molybdenum cofactor. Adenylated molybdopterin + Molybdate <=> Molybdoenzyme molybdenum cofactor + AMP + H2O (R09735, EC 2.10.1.1). Catalysed by molybdopterin molybdotransferase: A8L33_14755.

Further reactions:
  GTP => 2,5-Diamino-6-(5-phospho-D-ribosylamino)pyrimidin-4(3H)-one. GTP + 4 H2O <=> Formate + 2,5-Diamino-6-(5-phospho-D-ribosylamino)pyrimidin-4(3H)-one + 2 Orthophosphate (R00425, EC 3.5.4.25). Catalysed by GTP cyclohydrolase II: A8L33_01360; 3,4-dihydroxy 2-butanone 4-phosphate synthase / GTP cyclohydrolase II: A8L33_07110.
  7,8-Dihydroneopterin => 7,8-Dihydroxanthopterin. 7,8-Dihydroneopterin + Oxygen <=> 7,8-Dihydroxanthopterin + Formate + Glycolaldehyde (R11037, EC 1.13.11.81). Catalysed by 7,8-dihydroneopterin aldolase/epimerase/oxygenase: A8L33_04855.
  7,8-Dihydroneopterin <=> 7,8-Dihydromonapterin (R11073, EC 5.1.99.8). Catalysed by 7,8-dihydroneopterin aldolase/epimerase/oxygenase: A8L33_04855.
  Dihydrofolate <=> Folate. Dihydrofolate + NAD+ <=> Folate + NADH + H+ (R02235, EC 1.5.1.3). Catalysed by dihydrofolate reductase: A8L33_08475.
  Folate => Tetrahydrofolate. Tetrahydrofolate + 2 NAD+ <=> Folate + 2 NADH + 2 H+ (R00937, EC 1.5.1.3). Catalysed by dihydrofolate reductase: A8L33_08475.
  Tetrahydrofolate <=> THF-L-glutamate. ATP + Tetrahydrofolate + L-Glutamate <=> ADP + Orthophosphate + THF-L-glutamate (R00942, EC 6.3.2.17). Catalysed by dihydrofolate synthase / folylpolyglutamate synthase: A8L33_11015.
  Folate => Tetrahydrofolate. Tetrahydrofolate + 2 NADP+ <=> Folate + 2 NADPH + 2 H+ (R00940, EC 1.5.1.3). Catalysed by dihydrofolate reductase: A8L33_08475.
  Dihydrofolate <=> Folate. Dihydrofolate + NADP+ <=> Folate + NADPH + H+ (R02236, EC 1.5.1.3). Catalysed by dihydrofolate reductase: A8L33_08475.
  7,8-Dihydrobiopterin => Tetrahydrobiopterin. Tetrahydrobiopterin + NADP+ <=> 7,8-Dihydrobiopterin + NADPH + H+ (R11765, EC 1.5.1.3). Catalysed by dihydrofolate reductase: A8L33_08475.
  Molybdoenzyme molybdenum cofactor => Guanylyl molybdenum cofactor. Molybdoenzyme molybdenum cofactor + GTP <=> Guanylyl molybdenum cofactor + Diphosphate (R11581, EC 2.7.7.77). Catalysed by molybdenum cofactor guanylyltransferase: A8L33_14765.
  Chorismate => 4-Amino-4-deoxychorismate. Chorismate + L-Glutamine <=> 4-Amino-4-deoxychorismate + L-Glutamate (R01716, EC 2.6.1.85). Catalysed by para-aminobenzoate synthetase component II: A8L33_03860; para-aminobenzoate synthetase component I: A8L33_10835.
  4-Amino-4-deoxychorismate => 4-Aminobenzoate. 4-Amino-4-deoxychorismate <=> 4-Aminobenzoate + Pyruvate (R05553, EC 4.1.3.38). Catalysed by 4-amino-4-deoxychorismate lyase: A8L33_13685.
  THF-polyglutamate <=> THF-polyglutamate. ATP + THF-polyglutamate(n) + L-Glutamate <=> ADP + Orthophosphate + THF-polyglutamate(n+1) (R04241, EC 6.3.2.17). Catalysed by dihydrofolate synthase / folylpolyglutamate synthase: A8L33_11015.

Compounds on the reference map, across all species:
GTP; Tetrahydrofolate; 5-Phospho-alpha-D-ribose 1-diphosphate; 4-Hydroxybenzoate; Chorismate; Glycolaldehyde; Dihydrobiopterin; Tetrahydrobiopterin; Dihydrofolate; Folate; 4-Aminobenzoate; Sepiapterin; Dihydropteroate; 5,6,7,8-Tetrahydromethanopterin; 6-(Hydroxymethyl)-7,8-dihydropterin; 2,5-Diamino-6-(5-phospho-D-ribosylamino)pyrimidin-4(3H)-one; Pyrimidodiazepine; 7,8-Dihydrobiopterin; THF-polyglutamate; 6-Pyruvoyltetrahydropterin; 6-Lactoyl-5,6,7,8-tetrahydropterin; 6-Hydroxymethyl-7,8-dihydropterin diphosphate; 7,8-Dihydroneopterin; 7,8-Dihydroneopterin 3'-triphosphate; Formamidopyrimidine nucleoside triphosphate; 2,5-Diaminopyrimidine nucleoside triphosphate; Molybdopterin; Dihydroneopterin phosphate; Neopterin; 7,8-Dihydromethanopterin; 2,5-Diamino-6-(5'-triphosphoryl-3',4'-trihydroxy-2'-oxopentyl)-amino-4-oxopyrimidine; Biopterin; THF-L-glutamate; 4-Amino-4-deoxychorismate; 4a-Hydroxytetrahydrobiopterin; 7-Cyano-7-carbaguanine; 7-Aminomethyl-7-carbaguanine; Molybdoenzyme molybdenum cofactor; Precursor Z; Tetrahydrosarcinapterin; Adenylated molybdopterin; Guanylyl molybdenum cofactor; 6-Carboxy-5,6,7,8-tetrahydropterin; 7-Carboxy-7-carbaguanine; L-threo-Tetrahydrobiopterin; 4-(beta-D-Ribofuranosyl)aniline 5'-phosphate; N-[(7,8-Dihydropterin-6-yl)methyl]-4-(beta-D-ribofuranosyl)aniline 5'-phosphate; 7,8-Dihydroneopterin 2'-phosphate; 7,8-Dihydroneopterin 2',3'-cyclic phosphate; 5,6,7,8-Tetrahydromonapterin; 7,8-Dihydromonapterin; 7,8-Dihydroxanthopterin; 7,8-Dihydromonapterin 3'-triphosphate; 4-(beta-D-Ribofuranosyl)phenol 5'-phosphate; (8S)-3',8-Cyclo-7,8-dihydroguanosine 5'-triphosphate; Cytidylyl molybdenum cofactor; Thio-molybdenum cofactor; 6-(1'-Hydroxy-2'-oxopropyl)-tetrahydropterin

Name of this pathway: Folate biosynthesis - Microbacterium aurantiacum
KEGG pathway mcw00790
Class: Metabolism > Metabolism of cofactors and vitamins

Related pathways:
  Purine metabolism; Benzoate degradation; Phenylalanine, tyrosine and tryptophan biosynthesis; One carbon pool by folate; Methane metabolism
